Lysine degradation in unclassified Bacteroidales [Alistipes] sp. CAG:831 (metagenomic species pangenome msp_1640)
Subsystem of Gut microbiome atlas model msp_1640, a genome-scale metabolic model of unclassified Bacteroidales [Alistipes] sp. CAG:831 (metagenomic species pangenome msp_1640). It holds 4 reactions.
The model file names no subsystems; reactions are grouped by the subsystem or pathway that their identifiers have in BiGG, VMH, KEGG or MetaCyc, so a group may be only a fragment of its pathway.

1. L-Lysine 2,3-aminomutase (rxn00321), EC 5.4.3.2
   L-Lysine ⇌ L-beta-Lysine  (cytosol)

2. (3S)-3,6-Diaminohexanoate 5,6-aminomutase (rxn02344), EC 5.4.3.3
   L-beta-Lysine ⇌ (3S,5S)-3,5-Diaminocaproate  (cytosol)

3. Butanoyl-CoA:acetoacetate CoA-transferase (rxn00994), EC 2.8.3.9
   Butyryl-CoA + Acetoacetate ⇌ Butyrate + Acetoacetyl-CoA  (cytosol)

4. L-erythro-3,5-diaminohexanoate:NAD+ oxidoreductase (deaminating) (rxn02403), EC 1.4.1.11
   NADH + NH3 + H+ + (S)-5-Amino-3-oxohexanoate → H2O + NAD + (3S,5S)-3,5-Diaminocaproate  (cytosol)